Organism: Actinacidiphila guanduensis. Proteins placed by automatic annotation (unreviewed entries).

Sub-pathway: 2-oxobutanoate from pyruvate
Step 1 of 3: (R)-citramalate synthase (EC 2.3.3.21). Genes: SAMN05216259_12311 (A0A1H0RM58)
  pyruvate + acetyl-CoA + H2O = (3R)-citramalate + CoA + H(+) [RHEA:19045]

Sub-pathway: L-isoleucine from 2-oxobutanoate
Step 1 of 4: acetolactate synthase (EC 2.2.1.6). Genes: SAMN05216259_12321 (A0A1H0RMR3), SAMN05216259_12320 (A0A1H0RN47)
  2 pyruvate + H(+) = (2S)-2-acetolactate + CO2 [RHEA:25249]
Step 2 of 4: ketol-acid reductoisomerase (NADP(+)) (EC 1.1.1.86); ketol-acid reductoisomerase [NAD(P)(+)] (EC 1.1.1.383). Genes: ilvC (SAMN05216259_12319, A0A1H0RP56)
  (2R)-2,3-dihydroxy-3-methylbutanoate + NADP(+) = (2S)-2-acetolactate + NADPH + H(+) [RHEA:22068]
  (2R,3R)-2,3-dihydroxy-3-methylpentanoate + NADP(+) = (S)-2-ethyl-2-hydroxy-3-oxobutanoate + NADPH + H(+) [RHEA:13493]
Step 3 of 4: dihydroxy-acid dehydratase (EC 4.2.1.9). Genes: ilvD (SAMN05216259_1267, A0A1H0S6W3)
  (2R)-2,3-dihydroxy-3-methylbutanoate = 3-methyl-2-oxobutanoate + H2O [RHEA:24809]
  (2R,3R)-2,3-dihydroxy-3-methylpentanoate = (S)-3-methyl-2-oxopentanoate + H2O [RHEA:27694]
Step 4 of 4: branched-chain-amino-acid transaminase (EC 2.6.1.42). Genes: SAMN05216259_12312 (A0A1H0RMA4)
  L-isoleucine + 2-oxoglutarate = (S)-3-methyl-2-oxopentanoate + L-glutamate [RHEA:24801]
  L-valine + 2-oxoglutarate = 3-methyl-2-oxobutanoate + L-glutamate [RHEA:24813]
  L-leucine + 2-oxoglutarate = 4-methyl-2-oxopentanoate + L-glutamate [RHEA:18321]

Not placed at a step:
Other members. Genes: SAMN05216259_12538 (A0A1H0S341)

Pathway: L-isoleucine biosynthesis (amino-acid biosynthesis) in Actinacidiphila guanduensis.
